Organism: Rattus norvegicus (translated from human by orthology)

Regulation collected from pathway and interaction resources:
1. Signalling regulators without a cited paper, each inhibits [this gene product]: Nr5a1 [Wang]
2. Nr5a1 (Steroidogenic factor 1) inhibits (majority of sources) or activates [this gene product] [ARACNe-GTEx, ExTRI, KEGG, KEGG-MEDICUS, SIGNOR, TFactS, TRRUST, DoRothEA confidence A; PMID 11014212, 11932209, 12915995, 14645496, 15666827, 21169726, 21467194, 22079243, 8247022]
3. Nr4a2 induces transcription of [this gene product] [ExTRI, GEREDB, KEGG, TFactS; PMID 14645496, 15666793, 20097716, 24333837]
4. Creb1 (Cyclic AMP-responsive element-binding protein 1) induces transcription of [this gene product] [ExTRI, KEGG, KEGG-MEDICUS, NTNU.Curated, RegNetwork, TRED, TRRUST, DoRothEA confidence A; PMID 11196473, 20097716, 21249615]
5. A6KCI3 induces transcription of [this gene product] [JASPAR, RegNetwork, TRED, TRRUST, DoRothEA confidence A; PMID 11014212, 11196473]
6. Atf2 (Cyclic AMP-dependent transcription factor ATF-2) induces transcription of [this gene product] [KEGG, KEGG-MEDICUS, RegNetwork, TRED, TRRUST, DoRothEA confidence A; PMID 11014212, 11196473]
7. Nr4a1 (Nuclear receptor subfamily 4 group A member 1) induces transcription of [this gene product] [ExTRI, KEGG; PMID 14645496, 20097716]
8. Apex1 (DNA repair nuclease/redox regulator APEX1) represses transcription of [this gene product] [ExTRI, SIGNOR, TRRUST; PMID 22652909]
9. Fosl2 induces transcription of [this gene product] [NTNU.Curated; PMID 9746364]
10. Nr5a2 (Nuclear receptor subfamily 5 group A member 2) induces transcription of [this gene product] [DoRothEA-A, HTRI, HTRIdb, SIGNOR, TRRUST, DoRothEA confidence A; PMID 11564608]
11. Transcription factors without a cited paper, each induces transcription of [this gene product]: A0A0G2K331 [KEGG, KEGG-MEDICUS]; A6K0T7, A6KTJ2, Atf4, Creb3l1, Creb3l2, Creb3l4 [KEGG-MEDICUS]; Creb3l3 [ARACNe-GTEx, KEGG, KEGG-MEDICUS, DoRothEA confidence D]
12. Binding partners, no direction known: Alg3 [KEGG]; Pbx1 [KEGG]; Sf1 [KEGG]; Sp1 [KEGG]; Tas1r3 [KEGG]

Target: Cyp11b2l1
Identifier: A0A0G2K9N5